Regulon: 676727820 targets
Species: Sisymbrium irio
Database: PlantRegMap
Method: promoter motif matches that lie in conserved elements or pass the FunTFBS conservation filter

Targets with a functional binding site (FunTFBS) (65):
676713150, 676745510, 676771658, 676781408, 676770552, 676769160, 676788774, 676743116, 676777012, 676726894, 676739630, 676768688, 676761034, 676789208, 676737116, 676739516, 676780716, 676764314, 676759034, 676752030, 676727980, 676719512, 676774858, 676749702, 676777130,
676775504, 676794938, 676762740, 676754262, 676714320, 676714610, 676746378, 676749230, 676713116, 676785494, 676722918, 676770570, 676749760, 676752708, 676726896, 676756234, 676712742, 676714894, 676724426, 676729064, 676733160, 676709594, 676786616, 676718236, 676735434,
676772834, 676740496, 676740498, 676756288, 676755676, 676749242, 676746144, 676783038, 676708976, 676719658, 676726702, 676754076, 676751922, 676745512, 676751354

Targets with a motif in a conserved element (220):
676709358, 676709818, 676710026, 676710744, 676710910, 676710996, 676711388, 676712358, 676712670, 676713080, 676713220, 676713710, 676713908, 676714162, 676714178, 676714184, 676714324, 676714752, 676715160, 676715236, 676715636, 676715642, 676716258, 676716376, 676716612,
676716710, 676717246, 676717714, 676717948, 676717998, 676718606, 676718878, 676719404, 676719586, 676720290, 676720738, 676721316, 676721558, 676721748, 676722988, 676723104, 676723106, 676723468, 676723610, 676723624, 676724322, 676724568, 676724598, 676724792, 676725252,
676726030, 676727066, 676727140, 676727200, 676727258, 676729162, 676729254, 676729412, 676729486, 676729526, 676729670, 676729690, 676729736, 676729776, 676730186, 676730404, 676730810, 676730960, 676731106, 676731814, 676732982, 676733438, 676734034, 676734036, 676734536,
676734706, 676734788, 676735108, 676735522, 676735576, 676737434, 676737900, 676738564, 676739570, 676739616, 676740052, 676740648, 676741664, 676742106, 676742234, 676742344, 676743078, 676743418, 676743420, 676743450, 676743562, 676744170, 676744200, 676744670, 676745444,
676745882, 676745890, 676745934, 676745964, 676746706, 676746754, 676747500, 676748074, 676748076, 676748378, 676748380, 676748832, 676748956, 676749294, 676749564, 676749672, 676749924, 676750066, 676750318, 676750596, 676750706, 676750714, 676750728, 676751254, 676751416,
676751552, 676751556, 676751636, 676751680, 676751754, 676752058, 676752396, 676752948, 676753206, 676753228, 676753384, 676753388, 676753622, 676753764, 676753782, 676754178, 676754684, 676754842, 676754986, 676755392, 676756242, 676757096, 676757318, 676757332, 676757578,
676757696, 676758142, 676758144, 676758678, 676758714, 676759598, 676761302, 676761304, 676761512, 676762480, 676762524, 676762552, 676762706, 676762708, 676762750, 676763036, 676763128, 676763626, 676764394, 676764452, 676764584, 676764644, 676765790, 676767854, 676768076,
676770326, 676771074, 676771098, 676772174, 676772830, 676773504, 676773732, 676773938, 676774046, 676775122, 676776030, 676776046, 676776736, 676777930, 676779338, 676779360, 676780840, 676781758, 676782012, 676782158, 676782208, 676782494, 676784718, 676786200, 676786768,
676786846, 676787854, 676787932, 676787934, 676788258, 676789590, 676789652, 676789660, 676789932, 676789964, 676789966, 676790208, 676790804, 676791016, 676791058, 676791614, 676792168, 676792522, 676793002, 676793012
